MapMan bin: Protein homeostasis > ubiquitin-proteasome system > membrane-associated protein degradation > CDC48-NPL4-UFD1 chaperone complex > platform ATPase component CDC48
Species: Lotus japonicus
Database: MapMan bin assignment (MapMan store resource 543)
Identifier: 19.2.4.1.1
Parent bin: Protein homeostasis > ubiquitin-proteasome system > membrane-associated protein degradation > CDC48-NPL4-UFD1 chaperone complex

Genes assigned to this bin (7):
lotjagi1g1v0717900, lotjagi3g1v0487400, lotjagi3g1v0251100, lotjagi6g1v0066700, lotjagi1g1v0689100, lotjagi1g1v0177300, lotjagi5g1v0081500
